A KEGG organism pathway
Organism: Aeromonas caviae (Prokaryotes > Bacteria > other Gammaproteobacteria > Aeromonas)
Genes are placed on KEGG's reference pathway by orthology. The organism may not use every step.
Only part of this genome's gene assignments is listed here.

Reactions
* GTP => 2,5-Diamino-6-(5-phospho-D-ribosylamino)pyrimidin-4(3H)-one. GTP + 4 H2O <=> Formate + 2,5-Diamino-6-(5-phospho-D-ribosylamino)pyrimidin-4(3H)-one + 2 Orthophosphate (R00425, EC 3.5.4.25). Catalysed by GTP cyclohydrolase II: ribA (VI35_12060); 3,4-dihydroxy 2-butanone 4-phosphate synthase / GTP cyclohydrolase II: ribB (VI35_04755).
* 2,5-Diamino-6-(5-phospho-D-ribosylamino)pyrimidin-4(3H)-one => 5-Amino-6-(5'-phosphoribosylamino)uracil. 2,5-Diamino-6-(5-phospho-D-ribosylamino)pyrimidin-4(3H)-one + H2O <=> 5-Amino-6-(5'-phosphoribosylamino)uracil + Ammonia (R03459, EC 3.5.4.26). Catalysed by diaminohydroxyphosphoribosylaminopyrimidine deaminase / 5-amino-6-(5-phosphoribosylamino)uracil reductase: ribD (VI35_04745).
* 5-Amino-6-(5'-phosphoribosylamino)uracil => 5-Amino-6-(5'-phospho-D-ribitylamino)uracil. 5-Amino-6-(5'-phospho-D-ribitylamino)uracil + NADP+ <=> 5-Amino-6-(5'-phosphoribosylamino)uracil + NADPH + H+ (R03458, EC 1.1.1.193). Catalysed by diaminohydroxyphosphoribosylaminopyrimidine deaminase / 5-amino-6-(5-phosphoribosylamino)uracil reductase: ribD.
* D-Ribulose 5-phosphate => L-3,4-Dihydroxybutan-2-one 4-phosphate. D-Ribulose 5-phosphate <=> L-3,4-Dihydroxybutan-2-one 4-phosphate + Formate (R07281, EC 4.1.99.12). Catalysed by 3,4-dihydroxy 2-butanone 4-phosphate synthase: ribB (VI35_14920); 3,4-dihydroxy 2-butanone 4-phosphate synthase / GTP cyclohydrolase II: ribB.
* 5-Amino-6-(1-D-ribitylamino)uracil + L-3,4-Dihydroxybutan-2-one 4-phosphate => 6,7-Dimethyl-8-(D-ribityl)lumazine. 5-Amino-6-(1-D-ribitylamino)uracil + L-3,4-Dihydroxybutan-2-one 4-phosphate <=> 6,7-Dimethyl-8-(D-ribityl)lumazine + 2 H2O + Orthophosphate (R04457, EC 2.5.1.78). Catalysed by 6,7-dimethyl-8-ribityllumazine synthase: VI35_04760.
* Riboflavin => FMN. ATP + Riboflavin <=> ADP + FMN (R00549, EC 2.7.1.26). Catalysed by riboflavin kinase / FMN adenylyltransferase: VI35_17870.
* FMN => FAD. ATP + FMN <=> Diphosphate + FAD (R00161, EC 2.7.7.2). Catalysed by riboflavin kinase / FMN adenylyltransferase: VI35_17870.
* Riboflavin => Reduced riboflavin. Reduced riboflavin + NADP+ <=> Riboflavin + NADPH + H+ (R05707, EC 1.5.1.41). Catalysed by NAD(P)H-flavin reductase: VI35_20910.
* FMN => Reduced FMN. Reduced FMN + NAD+ <=> FMN + NADH + H+ (R05705, EC 1.5.1.41). Catalysed by NAD(P)H-flavin reductase: VI35_20910.
* Dimethylallyl phosphate + Reduced FMN => Prenylated FMNH2. Dimethylallyl phosphate + Reduced FMN <=> Prenylated FMNH2 + Orthophosphate (R11225, EC 2.5.1.129). Catalysed by flavin prenyltransferase: VI35_03605.
* Riboflavin => Reduced riboflavin. Reduced riboflavin + NAD+ <=> Riboflavin + NADH + H+ (R09750, EC 1.5.1.41). Catalysed by NAD(P)H-flavin reductase: VI35_20910.
* Dimethylallyl diphosphate => Dimethylallyl phosphate. Dimethylallyl diphosphate + H2O <=> Dimethylallyl phosphate + Orthophosphate (R12896, EC 3.6.1.-). Catalysed by ADP-ribose diphosphatase: VI35_18730; phosphatase NudJ: VI35_14455.

Name of this pathway: Riboflavin metabolism - Aeromonas caviae
KEGG pathway acav00740
Class: Metabolism > Metabolism of cofactors and vitamins
